Cell cycle organisation > mitosis and meiosis > meiotic recombination > meiotic crossover > FANCM-MHF DNA remodeling complex > component MHF1
Actinidia chinensis, MapMan bin assignment (PLAZA 5.0)

Identifier: 13.3.5.5.4.2
Parent bin: Cell cycle organisation > mitosis and meiosis > meiotic recombination > meiotic crossover > FANCM-MHF DNA remodeling complex

Genes assigned to this bin (1):
- Actinidia18303
